Organism: Arabidopsis thaliana
Source: MapMan bin assignment (Mercator4 X4, Ensembl Plants 39)

ABAR chloroplast receptor (1):
- GUN5 (magnesium-chelatase subunit chlH, chloroplast, putative / Mg-protoporphyrin IX chelatase, putative (CHLH))

GTG plasma receptor (2):
- GTG1 (GPCR-type G protein 1)
- GTG2 (GPCR-type G protein 2)

MapMan bin: Phytohormones > abscisic acid > perception and signalling > membrane-localized receptors
Identifier: 11.1.2.2
Parent bin: Phytohormones > abscisic acid > perception and signalling
Child terms with annotated genes: Phytohormones > abscisic acid > perception and signalling > membrane-localized receptors > ABAR chloroplast envelope-localized receptor (1); Phytohormones > abscisic acid > perception and signalling > membrane-localized receptors > GTG plasma membrane-localized receptor (2)
